Organism: Qipengyuania algicida. Proteins placed by automatic annotation (unreviewed entries).

Sub-pathway: CDP-diacylglycerol from sn-glycerol 3-phosphate
Step 3 of 3: phosphatidate cytidylyltransferase (EC 2.7.7.41). Genes: GRI58_00615 (A0A845ADL5)
  a 1,2-diacyl-sn-glycero-3-phosphate + CTP + H(+) = a CDP-1,2-diacyl-sn-glycerol + diphosphate [RHEA:16229]

Pathway: CDP-diacylglycerol biosynthesis (phospholipid metabolism) in Qipengyuania algicida.
